A KEGG organism pathway
Organism: Tympanuchus pallidicinctus (lesser prairie-chicken) (Eukaryotes > Animals > Birds > Galliformes)
Genes are placed on KEGG's reference pathway by orthology. The organism may not use every step.

## Reaction sequence 1
1. Tetrahydrofolate <=> 5,10-Methylenetetrahydrofolate. 5,10-Methylenetetrahydrofolate + Glycine + H2O <=> Tetrahydrofolate + L-Serine (R00945, EC 2.1.2.1). Catalysed by glycine hydroxymethyltransferase: SHMT2 (128071960), SHMT1 (128079275).
2. 5,10-Methylenetetrahydrofolate <=> 5,10-Methenyltetrahydrofolate. 5,10-Methylenetetrahydrofolate + NADP+ <=> 5,10-Methenyltetrahydrofolate + NADPH (R01220, EC 1.5.1.5). Catalysed by methylenetetrahydrofolate dehydrogenase (NADP+) / methenyltetrahydrofolate cyclohydrolase / formyltetrahydrofolate synthetase: MTHFD1 (128086705). Alternatively: 5,10-Methylenetetrahydrofolate + NAD+ <=> 5,10-Methenyltetrahydrofolate + NADH (R01218, EC 1.5.1.15). Catalysed by methylenetetrahydrofolate dehydrogenase(NAD+) / 5,10-methenyltetrahydrofolate cyclohydrolase: MTHFD2 (128071851), MTHFD2L (128080196).
3. 5,10-Methenyltetrahydrofolate <=> 10-Formyltetrahydrofolate. 5,10-Methenyltetrahydrofolate + H2O <=> 10-Formyltetrahydrofolate + H+ (R01655, EC 3.5.4.9). Catalysed by methylenetetrahydrofolate dehydrogenase (NADP+) / methenyltetrahydrofolate cyclohydrolase / formyltetrahydrofolate synthetase: MTHFD1; methylenetetrahydrofolate dehydrogenase(NAD+) / 5,10-methenyltetrahydrofolate cyclohydrolase: MTHFD2, MTHFD2L.
4. 10-Formyltetrahydrofolate <=> Tetrahydrofolate. Tetrahydrofolate + Formate + ATP <=> ADP + Orthophosphate + 10-Formyltetrahydrofolate (R00943, EC 6.3.4.3). Catalysed by methylenetetrahydrofolate dehydrogenase (NADP+) / methenyltetrahydrofolate cyclohydrolase / formyltetrahydrofolate synthetase: MTHFD1; monofunctional C1-tetrahydrofolate synthase, mitochondrial: MTHFD1L (128082898).

## Reaction sequence 2
1. L-Methionine => S-Adenosyl-L-methionine. Orthophosphate + Diphosphate + S-Adenosyl-L-methionine <=> ATP + L-Methionine + H2O (R00177, EC 2.5.1.6). Catalysed by S-adenosylmethionine synthetase: MAT1A (128077926), MAT2B (128081508), 128089225.
2. S-Adenosyl-L-methionine => S-Adenosyl-L-homocysteine. S-Adenosyl-L-methionine + DNA cytosine <=> S-Adenosyl-L-homocysteine + 5-Methylcytosine in DNA (R04858, EC 2.1.1.37). Catalysed by DNA (cytosine-5)-methyltransferase 3: DNMT3A (128084738).
3. S-Adenosyl-L-homocysteine => L-Homocysteine. S-Adenosyl-L-homocysteine + H2O <=> Adenosine + L-Homocysteine (R00192, EC 3.13.2.1). Catalysed by adenosylhomocysteinase: AHCYL2 (128079532), AHCY (128081152), AHCYL1 (128088184).
4. L-Serine + L-Homocysteine => L-Cystathionine. L-Serine + L-Homocysteine <=> L-Cystathionine + H2O (R01290, EC 4.2.1.22). Catalysed by cystathionine beta-synthase: CBS (128076492).

## Reaction sequence 3
1. Choline => Betaine aldehyde. Choline + Acceptor <=> Betaine aldehyde + Reduced acceptor (R01025, EC 1.1.99.1). Catalysed by choline dehydrogenase: CHDH (128078550).
2. Betaine aldehyde => Betaine. Betaine aldehyde + NAD+ + H2O <=> Betaine + NADH + 2 H+ (R02565, EC 1.2.1.8). Catalysed by aldehyde dehydrogenase family 7 member A1: ALDH7A1 (128089315). Alternatively: Betaine aldehyde + NADP+ + H2O <=> Betaine + NADPH + 2 H+ (R02566, EC 1.2.1.8). Catalysed by aldehyde dehydrogenase family 7 member A1: ALDH7A1.

## Reaction sequence 4
1. Betaine => N,N-Dimethylglycine. Betaine + L-Homocysteine <=> N,N-Dimethylglycine + L-Methionine (R02821, EC 2.1.1.5). Catalysed by betaine-homocysteine S-methyltransferase: 128074393.
2. N,N-Dimethylglycine => Sarcosine. N,N-Dimethylglycine + Tetrahydrofolate + Electron-transferring flavoprotein <=> Sarcosine + 5,10-Methylenetetrahydrofolate + Reduced electron-transferring flavoprotein (R01565, EC 1.5.8.4). Catalysed by dimethylglycine dehydrogenase: DMGDH (128074388).
3. Sarcosine => Glycine. Sarcosine + Tetrahydrofolate + Electron-transferring flavoprotein <=> Glycine + 5,10-Methylenetetrahydrofolate + Reduced electron-transferring flavoprotein (R00611, EC 1.5.8.3). Catalysed by sarcosine dehydrogenase: SARDH (128073307).

## Further reactions
L-Cystathionine => L-Cysteine. L-Cystathionine + H2O <=> L-Cysteine + Ammonia + 2-Oxobutanoate (R01001, EC 4.4.1.1). Catalysed by cystathionine gamma-lyase: CTH (128072758).
5-Methyltetrahydrofolate <=> Tetrahydrofolate. 5-Methyltetrahydrofolate + L-Homocysteine <=> Tetrahydrofolate + L-Methionine (R00946, EC 2.1.1.13). Catalysed by 5-methyltetrahydrofolate--homocysteine methyltransferase: MTR (128079237).
Tetrahydrofolate <=> 5,10-Methylenetetrahydrofolate. [Protein]-S8-aminomethyldihydrolipoyllysine + Tetrahydrofolate <=> Dihydrolipoylprotein + 5,10-Methylenetetrahydrofolate + Ammonia (R04125, EC 2.1.2.10). Catalysed by glycine cleavage system T protein (aminomethyltransferase): AMT (128078486).
5,10-Methylenetetrahydrofolate => 5-Methyltetrahydrofolate. 5-Methyltetrahydrofolate + NADP+ <=> 5,10-Methylenetetrahydrofolate + NADPH + H+ (R01224, EC 1.5.1.53). Catalysed by methylenetetrahydrofolate reductase (NADPH): MTHFR (128084952).
5,10-Methylenetetrahydrofolate <=> Dihydrofolate. dUMP + 5,10-Methylenetetrahydrofolate <=> Dihydrofolate + dTMP (R02101, EC 2.1.1.45). Catalysed by thymidylate synthase: TYMS (128091307).
Dihydrofolate <=> Tetrahydrofolate. Tetrahydrofolate + NAD+ <=> Dihydrofolate + NADH + H+ (R00936, EC 1.5.1.3). Catalysed by dihydrofolate reductase: DHFR (128089352).
Dihydrofolate <=> Tetrahydrofolate. Tetrahydrofolate + NADP+ <=> Dihydrofolate + NADPH + H+ (R00939, EC 1.5.1.3). Catalysed by dihydrofolate reductase: DHFR.
5,10-Methenyltetrahydrofolate => Folinic acid. Folinic acid <=> 5,10-Methenyltetrahydrofolate + H2O (R02300, EC 2.1.2.10). Catalysed by glycine cleavage system T protein (aminomethyltransferase): AMT.
Folinic acid => 5,10-Methenyltetrahydrofolate. ATP + Folinic acid + H+ <=> ADP + Orthophosphate + 5,10-Methenyltetrahydrofolate (R02301, EC 6.3.3.2). Catalysed by 5-formyltetrahydrofolate cyclo-ligase: MTHFS (128075210).
5,10-Methenyltetrahydrofolate <=> 5-Formiminotetrahydrofolate. 5-Formiminotetrahydrofolate + H+ <=> 5,10-Methenyltetrahydrofolate + Ammonia (R02302, EC 4.3.1.4). Catalysed by glutamate formiminotransferase / formiminotetrahydrofolate cyclodeaminase: FTCD (128076637).
5-Formiminotetrahydrofolate <=> Tetrahydrofolate. 5-Formiminotetrahydrofolate + L-Glutamate <=> Tetrahydrofolate + N-Formimino-L-glutamate (R02287, EC 2.1.2.5). Catalysed by glutamate formiminotransferase / formiminotetrahydrofolate cyclodeaminase: FTCD.
5,10-Methenyltetrahydrofolate => Tetrahydrofolate. 5'-Phosphoribosylglycinamide + 5,10-Methenyltetrahydrofolate + H2O <=> 5'-Phosphoribosyl-N-formylglycinamide + Tetrahydrofolate (R04326, EC 2.1.2.2). Catalysed by phosphoribosylamine--glycine ligase / phosphoribosylglycinamide formyltransferase / phosphoribosylformylglycinamidine cyclo-ligase: GART (128076347), 128076363.
Folinic acid => Tetrahydrofolate. Folinic acid + L-Glutamate <=> Tetrahydrofolate + N-Formyl-L-glutamate (R03189, EC 2.1.2.5). Catalysed by glutamate formiminotransferase / formiminotetrahydrofolate cyclodeaminase: FTCD.
10-Formyltetrahydrofolate => Tetrahydrofolate. 10-Formyltetrahydrofolate + NADP+ + H2O <=> Tetrahydrofolate + CO2 + NADPH + H+ (R00941, EC 1.5.1.6). Catalysed by formyltetrahydrofolate dehydrogenase: ALDH1L2 (128073026).
10-Formyltetrahydrofolate <=> Tetrahydrofolate. 10-Formyltetrahydrofolate + 5'-Phosphoribosylglycinamide <=> Tetrahydrofolate + 5'-Phosphoribosyl-N-formylglycinamide (R04325, EC 2.1.2.2). Catalysed by phosphoribosylamine--glycine ligase / phosphoribosylglycinamide formyltransferase / phosphoribosylformylglycinamidine cyclo-ligase: GART, 128076363.
10-Formyltetrahydrofolate <=> Tetrahydrofolate. 10-Formyltetrahydrofolate + 1-(5'-Phosphoribosyl)-5-amino-4-imidazolecarboxamide <=> Tetrahydrofolate + 1-(5'-Phosphoribosyl)-5-formamido-4-imidazolecarboxamide (R04560, EC 2.1.2.3). Catalysed by phosphoribosylaminoimidazolecarboxamide formyltransferase / IMP cyclohydrolase: ATIC (128076851).
Glycine + S-Adenosyl-L-methionine => Sarcosine + S-Adenosyl-L-homocysteine. S-Adenosyl-L-methionine + Glycine <=> S-Adenosyl-L-homocysteine + Sarcosine (R00367, EC 2.1.1.20). Catalysed by glycine N-methyltransferase: GNMT (128077306).
Folate => Tetrahydrofolate. Tetrahydrofolate + 2 NAD+ <=> Folate + 2 NADH + 2 H+ (R00937, EC 1.5.1.3). Catalysed by dihydrofolate reductase: DHFR.
Folate => Tetrahydrofolate. Tetrahydrofolate + 2 NADP+ <=> Folate + 2 NADPH + 2 H+ (R00940, EC 1.5.1.3). Catalysed by dihydrofolate reductase: DHFR.
Folate <=> Dihydrofolate. Dihydrofolate + NAD+ <=> Folate + NADH + H+ (R02235, EC 1.5.1.3). Catalysed by dihydrofolate reductase: DHFR.
Folate <=> Dihydrofolate. Dihydrofolate + NADP+ <=> Folate + NADPH + H+ (R02236, EC 1.5.1.3). Catalysed by dihydrofolate reductase: DHFR.

## Other genes on the map
GLDC (128089253): glycine dehydrogenase (decarboxylating), mitochondrial [K00281; EC 1.4.4.2]
DLD (128079680): dihydrolipoyl dehydrogenase, mitochondrial [K00382; EC 1.8.1.4]
GCSH (128082758): glycine cleavage system H protein, mitochondrial [K02437]

The pathway described above: One carbon pool by folate - Tympanuchus pallidicinctus (lesser prairie-chicken)
KEGG pathway tpai00670
Class: Metabolism > Metabolism of cofactors and vitamins

## Modules complete in this genome
Methionine degradation (M00035)
C1-unit interconversion, eukaryotes (M00141)
Cysteine biosynthesis, homocysteine + serine => cysteine (M00338)
Betaine biosynthesis, choline => betaine (M00555)
Glycine cleavage system (M00621)
Betaine metabolism, animals, betaine => glycine (M00974)
